Organism: Solanum lycopersicum
Source: MapMan bin assignment (MapMan store resource 539)

Genes assigned to this bin (1):
- LOC101255904 (uncharacterized LOC101255904)

MapMan bin: Protein biosynthesis > ribosome biogenesis > large ribosomal subunit (LSU) > LSU processome > pre-60S ribosomal subunit nuclear assembly > assembly factor (NSA1)
Identifier: 17.1.2.2.1.3
Parent bin: Protein biosynthesis > ribosome biogenesis > large ribosomal subunit (LSU) > LSU processome > pre-60S ribosomal subunit nuclear assembly
